FMN biosynthesis in Pyrolobus fumarii 1A

Class: Cofactor biosynthesis. Proteins placed by automatic annotation (unreviewed entries).

Sub-pathway: FMN from riboflavin (CTP route)
Step 1 of 1: CTP-dependent riboflavin kinase (EC 2.7.1.161). Genes: Pyrfu_0197 (G0EEV5)
  riboflavin + CTP = CDP + FMN + H(+) [RHEA:25021]
